Organism: Oryzomicrobium terrae TPP412, genome GCF_008274805.1 (Betaproteobacteria); 4 of 6 orthologous groups of one pathway present.

- PpsA, Phosphoenolpyruvate synthase/pyruvate phosphate dikinase (COG0574; EC 2.7.9.1;EC 2.7.9.2): OTERR_RS04710 (WP_149425012.1, 774 aa), OTERR_RS07990 (WP_149425397.1, 791 aa)
  pyruvate + phosphate + ATP = phosphoenolpyruvate + AMP + diphosphate + H(+); pyruvate + ATP + H2O = phosphoenolpyruvate + AMP + phosphate + 2 H(+)
- PckG, Phosphoenolpyruvate carboxykinase, GTP-dependent (COG1274; EC 4.1.1.32): OTERR_RS11855 (WP_054621229.1, 609 aa)
  oxaloacetate + GTP = phosphoenolpyruvate + GDP + CO2
- Fbp, Fructose-1,6-bisphosphatase (COG0158; EC 3.1.3.11): OTERR_RS13185 (WP_149426054.1, 337 aa)
  beta-D-fructose 1,6-bisphosphate + H2O = beta-D-fructose 6-phosphate + phosphate
- SuhB, Archaeal fructose-1,6-bisphosphatase (COG0483; EC 3.1.3.11): OTERR_RS07140 (WP_054620621.1, 270 aa), OTERR_RS13175 (WP_223115950.1, 267 aa)
  beta-D-fructose 1,6-bisphosphate + H2O = beta-D-fructose 6-phosphate + phosphate
Not found in this genome: PckA (COG1866), FbpC (COG3855)

Pathway or system: Gluconeogenesis.
